Thymidylate biosynthesis in Spirosoma linguale DSM 74

Genome GCA_000024525.1 (Bacteroidota); 1 of 7 orthologous groups present.

- ThyA, Thymidylate synthase (COG0207; EC 2.1.1.45): Slin_2832 (ADB38846.1, 264 aa)
  dUMP + (6R)-5,10-methylene-5,6,7,8-tetrahydrofolate = 7,8-dihydrofolate + dTMP
Not found in this genome: NrdD (COG1328), Dcd (COG0717), Dut (COG0756), Dut2 (COG4508), ThyX (COG1351), Tmk (COG0125)
